Isoprenoid biosynthesis in Duodenibacillus massiliensis

Genome GCF_928721995.1 (Betaproteobacteria); 8 of 18 orthologous groups present.

- GlpA, Glycerol-3-phosphate dehydrogenase (COG0578; EC 1.1.5.3): NXF97_RS07095 (WP_274955556.1, 493 aa)
  a quinone + sn-glycerol 3-phosphate = dihydroxyacetone phosphate + a quinol
- Dxr, 1-deoxy-D-xylulose 5-phosphate reductoisomerase (COG0743; EC 1.1.1.267): NXF97_RS01555 (WP_274956715.1, 391 aa)
  2-C-methyl-D-erythritol 4-phosphate + NADP(+) = 1-deoxy-D-xylulose 5-phosphate + NADPH + H(+)
- IspA, Geranylgeranyl pyrophosphate synthase (COG0142; EC 2.5.1.10): NXF97_RS02850 (WP_274956409.1, 313 aa), NXF97_RS09190 (WP_022373392.1, 329 aa)
  isopentenyl diphosphate + (2E)-geranyl diphosphate = (2E,6E)-farnesyl diphosphate + diphosphate
- IspD, 2-C-methyl-D-erythritol 4-phosphate cytidylyltransferase (COG1211; EC 2.7.7.60): NXF97_RS01070 (WP_274956129.1, 398 aa)
  2-C-methyl-D-erythritol 4-phosphate + CTP + H(+) = 4-CDP-2-C-methyl-D-erythritol + diphosphate
- IspE, 4-diphosphocytidyl-2-C-methyl-D-erythritol 2-phosphate synthase (COG1947; EC 2.7.1.148): NXF97_RS05315 (WP_274955376.1, 304 aa)
  4-CDP-2-C-methyl-D-erythritol + ATP = 4-CDP-2-C-methyl-D-erythritol 2-phosphate + ADP + H(+)
- IspF, 2-C-methyl-D-erythritol 2,4-cyclodiphosphate synthase (COG0245; EC 4.6.1.12): NXF97_RS01070 (WP_274956129.1, 398 aa)
  4-CDP-2-C-methyl-D-erythritol 2-phosphate = 2-C-methyl-D-erythritol 2,4-cyclic diphosphate + CMP
- IspG, 4-hydroxy-3-methylbut-2-enyl diphosphate synthase IspG/GcpE (COG0821; EC 1.17.7.1;EC 1.17.7.3): NXF97_RS09560 (WP_274955818.1, 413 aa)
  (2E)-4-hydroxy-3-methylbut-2-enyl diphosphate + 2 oxidized [2Fe-2S]-[ferredoxin] + H2O = 2-C-methyl-D-erythritol 2,4-cyclic diphosphate + 2 reduced [2Fe-2S]-[ferredoxin] + H(+); (2E)-4-hydroxy-3-methylbut-2-enyl diphosphate + oxidized [flavodoxin] + H2O + 2 H(+) = 2-C-methyl-D-erythritol 2,4-cyclic diphosphate + reduced [flavodoxin]
- IspH, 4-Hydroxy-3-methylbut-2-enyl diphosphate reductase IspH (COG0761; EC 1.17.7.4): NXF97_RS03970 (WP_022372830.1, 321 aa)
  (1) isopentenyl diphosphate + 2 oxidized [2Fe-2S]-[ferredoxin] + H2O = (2E)-4-hydroxy-3-methylbut-2-enyl diphosphate + 2 reduced [2Fe-2S]-[ferredoxin] + 2 H(+). (2) dimethylallyl diphosphate + 2 oxidized [2Fe-2S]-[ferredoxin] + H2O = (2E)-4-hydroxy-3-methylbut-2-enyl diphosphate + 2 reduced [2Fe-2S]-[ferredoxin] + 2 H(+)
Not found in this genome: GpsA (COG0240), DAK1 (COG2376), GldA (COG0371), PksG (COG3425), HMG1 (COG1257), ERG12 (COG1577), ERG8 (COG3890), MVD1 (COG3407), Idi (COG1443), LldD (COG1304)
